Organism: Hoylesella oralis ATCC 33269. Proteins placed by automatic annotation (unreviewed entries).

Sub-pathway: CMP-3-deoxy-D-manno-octulosonate from 3-deoxy-D-manno-octulosonate and CTP
Step 1 of 1: 3-deoxy-manno-octulosonate cytidylyltransferase (EC 2.7.7.38). Genes: kdsB (HMPREF0663_12244, E7RSH6)
  3-deoxy-alpha-D-manno-oct-2-ulosonate + CTP = CMP-3-deoxy-beta-D-manno-octulosonate + diphosphate [RHEA:23448]

Pathway: CMP-3-deoxy-D-manno-octulosonate biosynthesis (nucleotide-sugar biosynthesis) in Hoylesella oralis ATCC 33269.
